Mismatch repair - Bombus vancouverensis nearcticus
KEGG pathway bvan03430
Organism: Bombus vancouverensis nearcticus (Eukaryotes > Animals > Insects > Hymenoptera)
Genes are placed on KEGG's reference pathway by orthology. The organism may not use every step.
Class: Genetic Information Processing > Replication and repair

[Genes]
* mtSSB (117166003): single-stranded DNA-binding protein, mitochondrial [K03111]
* Pms2 (117157975): mismatch repair endonuclease PMS2 isoform X1 [K10858]
* Mlh1 (117164439): DNA mismatch repair protein Mlh1 isoform X1 [K08734]
* Msh6 (117162735): probable DNA mismatch repair protein Msh6 [K08737]
* spel1 (117158238): DNA mismatch repair protein Msh2 isoform X1 [K08735]
* Gnf1 (117153817): replication factor [K10754]
